MapMan bin: RNA processing > RNA modification > mRNA methylation > adenosine N6-methylation
Species: Tarenaya hassleriana
Database: MapMan bin assignment (PLAZA 5.0)
Identifier: 16.5.8.1
Parent bin: RNA processing > RNA modification > mRNA methylation
Child terms with annotated genes: RNA processing > RNA modification > mRNA methylation > adenosine N6-methylation > adenosine N6-methyltransferase complex (4); RNA processing > RNA modification > mRNA methylation > adenosine N6-methylation > E3 ubiquitin ligase (HAKAI) (1)

RNA processing > RNA modification > mRNA methylation > adenosine N6-methylation > adenosine N6-methyltransferase complex (4):
THA.LOC104806452, THA.LOC104809841, THA.LOC104811969, THA.LOC104816640

RNA processing > RNA modification > mRNA methylation > adenosine N6-methylation > E3 ubiquitin ligase (HAKAI) (1):
- THA.LOC104827038
